MapMan bin: Phytohormone action > salicylic acid > perception and signal transduction > receptor protein (NPR1)
Species: Oryza alta
Database: MapMan bin assignment (PLAZA 5.0)
Identifier: 11.8.2.2
Parent bin: Phytohormone action > salicylic acid > perception and signal transduction

Genes assigned to this bin (2):
- GWHGAZTO053660
- GWHGAZTO040806
